Protein homeostasis > ubiquitin-proteasome system > 26S proteasome > 20S core particle > assembly
Beta vulgaris subsp. vulgaris, MapMan bin assignment (MapMan store resource 534)

Identifier: 19.2.5.1.3
Parent bin: Protein homeostasis > ubiquitin-proteasome system > 26S proteasome > 20S core particle
Child terms with annotated genes: Protein homeostasis > ubiquitin-proteasome system > 26S proteasome > 20S core particle > assembly > PAC1-PAC2 assembly chaperone dimer (2); Protein homeostasis > ubiquitin-proteasome system > 26S proteasome > 20S core particle > assembly > PAC3-PAC4 assembly chaperone dimer (2); Protein homeostasis > ubiquitin-proteasome system > 26S proteasome > 20S core particle > assembly > assembly factor (UMP1) (1); Protein homeostasis > ubiquitin-proteasome system > 26S proteasome > 20S core particle > assembly > assembly factor (PA200) (1)

Protein homeostasis > ubiquitin-proteasome system > 26S proteasome > 20S core particle > assembly > PAC1-PAC2 assembly chaperone dimer (2):
bv6_140390_txex, bv_035360_errp

Protein homeostasis > ubiquitin-proteasome system > 26S proteasome > 20S core particle > assembly > PAC3-PAC4 assembly chaperone dimer (2):
bv1_007690_idqy, bv3_062720_qiym

Protein homeostasis > ubiquitin-proteasome system > 26S proteasome > 20S core particle > assembly > assembly factor (UMP1) (1):
- bv5_109760_ehni

Protein homeostasis > ubiquitin-proteasome system > 26S proteasome > 20S core particle > assembly > assembly factor (PA200) (1):
bv4_091190_pskp
